S-adenosyl-L-methionine cycle II

Organism: Oryza nivara
Source: OnivaraCyc enzyme list, placed on PMN pathways by enzyme name (computationally predicted pathway/genome database)

Identifier: PWY-5041
Synonyms: activated methyl cycle; SAM cycle
Pathway class: S-adenosyl-L-methionine Biosynthesis
Evidence in the reference record: computational

Summary (from the reference record of this pathway):
About 20% of methionine is used as a building block of proteins, and the rest of the methionine pool is converted to S-adenosyl-L-methionine (SAM) which is a methyl donor used for many cellular transmethylation reactions. Utilization of the methyl group of SAM is coupled by recycling of the homocysteinyl moiety and regeneration of methionine via the S-adenosyl-L-methionine cycle II (SAM cycle), also known as the activated methyl cycle. Within the SAM cycle, upon donating the methyl group, SAM is converted to S-adenosyl-L-homocysteine (SAH). SAH is then hydrolyzed to homocysteine by SAH hydrolase. The SAH hydrolase reaction is reversible and the equilibrium favors the synthesis of SAH not the hydrolysis of SAH. Thus removal of the hydrolysis products, homocysteine and adenosine, is critical to continual the SAM cycle, which is achieved by metabolizing homocysteine to methione via methione synthase. SAM is then regenerated from methionine to finish the cycle. The pathway is believed to occur universally in many organisms and is located in the cytosol[PMID 15024005]. The SAM cycle was shown to operate in young tea leaves where caffeine biosynthesis also occurs. The methyl group donated by SAM and the adenosine released from SAH were both incorporated to caffeine [PMID 11418110]. The methyl group is used in the three N-methylation steps of caffeine biosynthesis, whereas adenosine is one of the sources of the purine ring of caffeine.

Reaction steps:
1. ATP + L-methionine + H2O => S-adenosyl-L-methionine + phosphate + diphosphate (EC 2.5.1.6; S-ADENMETSYN-RXN)
   enzyme: methionine adenosyltransferase, encoded by ONIVA05G02340, ONIVA01G14490, ONIVA01G09020
   follows step 4
2. S-adenosyl-L-methionine + a demethylated methyl acceptor => S-adenosyl-L-homocysteine + a methylated methyl acceptor + H+ (EC 2.1.1; RXN-7605)
   no enzyme is linked to this step in the database
3. S-adenosyl-L-homocysteine + H2O => L-homocysteine + adenosine (EC 3.3.1.1; ADENOSYLHOMOCYSTEINASE-RXN)
   enzyme: adenosylhomocysteinase, encoded by ONIVA11G12400
4. 5-methyltetrahydropteroyl tri-L-glutamate + L-homocysteine => tetrahydropteroyl tri-L-glutamate + L-methionine (EC 2.1.1.14; HOMOCYSMET-RXN)
   enzyme: cobalamin-independent homocysteine transmethylase, encoded by ONIVA12G18200, ONIVA12G18310

Genes (6): ONIVA05G02340, ONIVA01G14490, ONIVA01G09020, ONIVA11G12400, ONIVA12G18200, ONIVA12G18310
